Organism: Furnarius figulus. Proteins placed by automatic annotation (unreviewed entries).

Member: glycogen(starch) synthase (EC 2.4.1.11). Genes: Gys2 (FURFIG_R02694, A0A7K5B6I1)
  [(1->4)-alpha-D-glucosyl](n) + UDP-alpha-D-glucose = [(1->4)-alpha-D-glucosyl](n+1) + UDP + H(+) [RHEA:18549]
Member: UTP--glucose-1-phosphate uridylyltransferase (EC 2.7.7.9). Genes: Ugp2 (FURFIG_R03653, A0A7K5ASL2)
  alpha-D-glucose 1-phosphate + UTP + H(+) = UDP-alpha-D-glucose + diphosphate [RHEA:19889]

Pathway: glycogen biosynthesis (glycan biosynthesis) in Furnarius figulus.
